MapMan bin: Protein translocation > endoplasmic reticulum > co-translational insertion system > SRP (signal recognition particle) receptor complex
Species: Ananas comosus
Database: MapMan bin assignment (PLAZA 5.0)
Identifier: 23.3.1.2
Parent bin: Protein translocation > endoplasmic reticulum > co-translational insertion system
Child terms with annotated genes: Protein translocation > endoplasmic reticulum > co-translational insertion system > SRP (signal recognition particle) receptor complex > component SR-alpha (1); Protein translocation > endoplasmic reticulum > co-translational insertion system > SRP (signal recognition particle) receptor complex > component SR-beta (2)

Protein translocation > endoplasmic reticulum > co-translational insertion system > SRP (signal recognition particle) receptor complex > component SR-alpha (1):
- LOC109707626 (signal recognition particle receptor subunit alpha homolog)

Protein translocation > endoplasmic reticulum > co-translational insertion system > SRP (signal recognition particle) receptor complex > component SR-beta (2):
Aco016992, Aco025193
